Pathway: Lysine degradation - Thermomonas sp. HDW16
KEGG pathway theh00310
Organism: Thermomonas sp. HDW16 (Prokaryotes > Bacteria > other Gammaproteobacteria > Thermomonas)
Projected from a reference pathway through KEGG orthologs, so not all of it need apply to this organism.
Class: Metabolism > Amino acid metabolism

[Reactions]
- Glutaryl-CoA => Crotonoyl-CoA. Glutaryl-CoA + Electron-transferring flavoprotein <=> Crotonoyl-CoA + Reduced electron-transferring flavoprotein + CO2 (R02488, EC 1.3.8.6). Catalysed by glutaryl-CoA dehydrogenase: G7079_06860.
- Crotonoyl-CoA => (S)-3-Hydroxybutanoyl-CoA. (S)-3-Hydroxybutanoyl-CoA <=> Crotonoyl-CoA + H2O (R03026, EC 4.2.1.17). Catalysed by 3-hydroxyacyl-CoA dehydrogenase / enoyl-CoA hydratase / 3-hydroxybutyryl-CoA epimerase: G7079_09705.
- (S)-3-Hydroxybutanoyl-CoA <=> Acetoacetyl-CoA. (S)-3-Hydroxybutanoyl-CoA + NAD+ <=> Acetoacetyl-CoA + NADH + H+ (R01975, EC 1.1.1.35). Catalysed by 3-hydroxyacyl-CoA dehydrogenase / enoyl-CoA hydratase / 3-hydroxybutyryl-CoA epimerase: G7079_09705.
- Acetoacetyl-CoA => Acetyl-CoA. 2 Acetyl-CoA <=> CoA + Acetoacetyl-CoA (R00238, EC 2.3.1.9). Catalysed by acetyl-CoA C-acetyltransferase: G7079_08970, G7079_00645.
- L-2-Aminoadipate 6-semialdehyde <=> L-2-Aminoadipate (R13037). Catalysed by L-aminoadipate-semialdehyde dehydrogenase: G7079_09540.
- [Dihydrolipoyllysine-residue succinyltransferase] S-glutaryldihydrolipoyllysine => Glutaryl-CoA. Glutaryl-CoA + Enzyme N6-(dihydrolipoyl)lysine <=> CoA + [Dihydrolipoyllysine-residue succinyltransferase] S-glutaryldihydrolipoyllysine (R02571, EC 2.3.1.61). Catalysed by 2-oxoglutarate dehydrogenase E2 component (dihydrolipoamide succinyltransferase): sucB (G7079_08205).
- Enzyme N6-(dihydrolipoyl)lysine => Enzyme N6-(lipoyl)lysine. Enzyme N6-(dihydrolipoyl)lysine + NAD+ <=> Enzyme N6-(lipoyl)lysine + NADH + H+ (R07618, EC 1.8.1.4). Catalysed by dihydrolipoyl dehydrogenase: lpdA (G7079_08210), G7079_11100, lpdA (G7079_02755).
